Carbohydrate-active enzymes of one genome, by CAZy family (locus or protein name [GenBank protein]).
Glycoside Hydrolases (GH) in 116 proteins; GlycosylTransferases (GT) in 48 proteins; Polysaccharide Lyases (PL) in 6 proteins; Carbohydrate Esterases (CE) in 10 proteins; Auxiliary Activitys (AA) in 1 proteins; Carbohydrate-Binding Modules (CBM) in 53 proteins

GH1
  NCTC7547_02837 [VEH34528.1]
GH2
  NCTC7547_02821 (CsxA) [VEH34489.1]
GH3
  NCTC7547_02777 (Bglx_3) [VEH34360.1]
  NCTC7547_03039 (Nag3) [VEH35252.1]
  NCTC7547_03343 (Bglx_5) [VEH36083.1]
  NCTC7547_03440 (Bglb_3) [VEH36348.1]
  NCTC7547_02845 (Bglx_4) [VEH34552.1]
  NCTC7547_03547 (Bglx_6) [VEH36584.1]
  NCTC7547_00143 (Bglx_1) [VEH26052.1]
  NCTC7547_00082 (YbbD) [VEH25930.1]
  NCTC7547_02094 (Bglb_2) [VEH31959.1]
  NCTC7547_00469 (Bglb_1) [VEH26769.1]
GH5+CBM2
  NCTC7547_01960 (Cbhb_1) [VEH31446.1]
GH5+CBM46
  NCTC7547_00380 (Engd_1) [VEH26528.1]
GH6
  NCTC7547_00236 (Cena_1) [VEH26240.1]
  NCTC7547_01250 (Celb_2) (fragment) [VEH29122.1]
GH6+CBM2
  NCTC7547_01961 (CbhA) [VEH31449.1]
GH9
  NCTC7547_01506 (Cenc_1) (fragment) [VEH30079.1]
GH9+CBM2
  NCTC7547_00048 (Cel1) [VEH25862.1]
GH9+CBM3+CBM2
  NCTC7547_00021 (CelD) [VEH25809.1]
GH10
  NCTC7547_01759 (XynZ) [VEH30816.1]
GH10+CBM13
  NCTC7547_03217 (Xlna_3) [VEH35773.1]
GH10+CBM2
  NCTC7547_00090 (Xlna_1) [VEH25946.1]
  NCTC7547_01291 (CeX) [VEH29285.1]
GH11+CBM2+CE4+CBM2
  NCTC7547_00378 (Xynd_1) [VEH26523.1]
GH13
  NCTC7547_02357 (Nplt_1) [VEH32998.1]
  NCTC7547_02363 (Amy_2) [VEH33024.1]
  NCTC7547_02152 (TreY) [VEH32191.1]
  NCTC7547_02765 (Mall_4) [VEH34326.1]
  NCTC7547_01204 (GtfA) [VEH28954.1]
  NCTC7547_02362 (Mall_3) [VEH33019.1]
  NCTC7547_02812 (Glge1) [VEH34466.1]
  NCTC7547_01296 (Mall_1) [VEH29304.1]
  NCTC7547_02274 (TreS) [VEH32681.1]
  NCTC7547_03422 (Nplt_2) [VEH36299.1]
  NCTC7547_02329 (Mall_2) [VEH32885.1]
GH13+CBM48+GH13
  NCTC7547_01143 (Amy_1) [VEH28739.1]
GH15
  NCTC7547_01891 [VEH31200.1]
  NCTC7547_00296 [VEH26363.1]
  NCTC7547_00642 [VEH27262.1]
GH16
  NCTC7547_02675 [VEH34069.1]
  NCTC7547_00091 (BglA) [VEH25948.1]
GH16+CBM13
  NCTC7547_03174 [VEH35653.1]
GH20
  NCTC7547_03141 [VEH35559.1]
GH26
  NCTC7547_03694 (Celh_2) [VEH36867.1]
  NCTC7547_02132 (Celh_1) [VEH32108.1]
GH26+CBM23
  NCTC7547_00872 (Mana_1) [VEH27932.1]
GH27
  NCTC7547_03705 (Agaa_2) [VEH36889.1]
GH27+CBM13
  NCTC7547_00441 (Agaa_1) [VEH26686.1]
GH30+CBM13
  NCTC7547_03715 [VEH36909.1]
GH31
  NCTC7547_02838 (YicI) [VEH34531.1]
GH35
  NCTC7547_03710 (Bga_3) [VEH36899.1]
  NCTC7547_03706 (Bga_2) [VEH36891.1]
  NCTC7547_03629 (Bga_1) [VEH36745.1]
GH36
  NCTC7547_02820 (Rafa_2) [VEH34486.1]
  NCTC7547_02769 (Rafa_1) [VEH34338.1]
GH39
  NCTC7547_03338 (Xynb_5) [VEH36073.1]
  NCTC7547_03037 (Xynb_3) [VEH35246.1]
  NCTC7547_01776 (Xynb_1) [VEH30861.1]
GH42
  NCTC7547_03339 (BgaP) [VEH36075.1]
  NCTC7547_00895 (BgaA) (fragment) [VEH28000.1]
  NCTC7547_00531 [VEH26947.1]
  NCTC7547_00896 (fragment) [VEH28003.1]
  NCTC7547_00897 [VEH28005.1]
  NCTC7547_02839 (BgaB) [VEH34534.1]
  NCTC7547_03381 [VEH36187.1]
GH43
  NCTC7547_00916 (Abna_2) [VEH28062.1]
  NCTC7547_00911 (Abna_1) [VEH28047.1]
  NCTC7547_03707 [VEH36893.1]
  NCTC7547_01507 (Abna_3) [VEH30084.1]
  NCTC7547_00796 (Xynd_2) [VEH27707.1]
GH43+CBM91
  NCTC7547_01777 (Xynb_2) [VEH30864.1]
  NCTC7547_03725 (Xynb_6) [VEH36929.1]
GH43+GH2
  NCTC7547_03708 (LacZ) [VEH36895.1]
GH48+CBM2
  NCTC7547_03469 (Cbhb_2) [VEH36432.1]
GH51
  NCTC7547_03389 (Abfa_4) [VEH36209.1]
  NCTC7547_03316 (Abfa_3) [VEH36029.1]
  NCTC7547_00915 (Abfa_1) [VEH28059.1]
  NCTC7547_01778 (Abfa_2) [VEH30868.1]
GH53+CBM61
  NCTC7547_03506 (GanB) [VEH36506.1]
GH55
  NCTC7547_00053 (fragment) [VEH25872.1]
  NCTC7547_03030 [VEH35225.1]
  NCTC7547_03792 (fragment) [VEH37064.1]
GH64+CBM13
  NCTC7547_03398 [VEH36237.1]
GH65
  NCTC7547_01921 (KojP) [VEH31302.1]
GH67
  NCTC7547_03336 (AguA) [VEH36069.1]
GH74+CBM2
  NCTC7547_01949 [VEH31406.1]
GH77
  NCTC7547_01420 (MalQ) [VEH29752.1]
GH78
  NCTC7547_03036 [VEH35243.1]
GH81
  NCTC7547_03527 [VEH36548.1]
GH81+CBM6
  NCTC7547_03788 (Chia1) [VEH37056.1]
GH94
  NCTC7547_00320 [VEH26407.1]
GH95
  NCTC7547_02841 [VEH34540.1]
GH113
  NCTC7547_03776 [VEH37032.1]
GH120
  NCTC7547_01784 [VEH30886.1]
GH121
  NCTC7547_00795 [VEH27704.1]
GH127
  NCTC7547_00807 [VEH27740.1]
GH146
  NCTC7547_01239 [VEH29079.1]
GH149
  NCTC7547_00708 [VEH27449.1]
GH154
  NCTC7547_00868 [VEH27920.1]
GH184
  NCTC7547_02946 [VEH34852.1]
GHnc
  NCTC7547_03129 [VEH35523.1]
GT1
  NCTC7547_01453 [VEH29873.1]
  NCTC7547_03278 (CrtX) [VEH35930.1]
GT2
  NCTC7547_00733 [VEH27525.1]
  NCTC7547_02557 [VEH33720.1]
  NCTC7547_02538 (Wbbl_2) [VEH33671.1]
  NCTC7547_02730 (IcaA) [VEH34232.1]
  NCTC7547_02552 (CrtQ) [VEH33705.1]
  NCTC7547_03104 (Wbbl_4) [VEH35450.1]
  NCTC7547_02540 [VEH33676.1]
  NCTC7547_00072 (Kfoc_2) [VEH25909.1]
  NCTC7547_03096 [VEH35425.1]
  NCTC7547_03276 [VEH35924.1]
  NCTC7547_02643 (GmhB) [VEH33973.1]
  NCTC7547_01983 (Arnc_1) [VEH31535.1]
  NCTC7547_03690 (Pgac_1) [VEH36859.1]
  NCTC7547_01411 (Kfoc_3) [VEH29717.1]
  NCTC7547_03695 (Pgac_2) [VEH36869.1]
  NCTC7547_00070 (Kfoc_1) [VEH25905.1]
  NCTC7547_00734 (Wbbl_1) [VEH27528.1]
  NCTC7547_02546 (Arnc_2) [VEH33689.1]
  NCTC7547_03529 (Bcsa_1) [VEH36553.1]
  NCTC7547_03665 (Bcsa_2) [VEH36812.1]
  NCTC7547_02550 (Wbbl_3) [VEH33698.1]
GT2+GT2
  NCTC7547_02561 [VEH33732.1]
GT4
  NCTC7547_03094 [VEH35417.1]
  NCTC7547_03101 [VEH35441.1]
  NCTC7547_00589 (Msha_1) [VEH27116.1]
  NCTC7547_02076 (Pima_1) [VEH31906.1]
  NCTC7547_03105 (Pima_2) [VEH35453.1]
  NCTC7547_02646 (Msha_2) [VEH33982.1]
  NCTC7547_03103 [VEH35447.1]
  NCTC7547_01115 (PimB) [VEH28655.1]
  NCTC7547_01749 (GlgA) [VEH30786.1]
GT4+GT4
  NCTC7547_02559 [VEH33726.1]
GT9
  NCTC7547_02644 (RfaQ) [VEH33976.1]
  NCTC7547_02650 (RfaF) [VEH33994.1]
GT20
  NCTC7547_00624 (OtsA) [VEH27210.1]
GT28
  NCTC7547_01643 (MurG) [VEH30482.1]
GT35
  NCTC7547_03623 (MalP) (fragment) [VEH36733.1]
GT39
  NCTC7547_03140 [VEH35556.1]
GT51
  NCTC7547_03800 (MrcA) [VEH37080.1]
  NCTC7547_03461 (PbpD) [VEH36412.1]
GT94
  NCTC7547_03093 (GumI) [VEH35414.1]
GT119
  NCTC7547_01642 (Ftsw_2) [VEH30479.1]
  NCTC7547_00034 (Ftsw_1) [VEH25834.1]
GT130
  NCTC7547_00731 [VEH27520.1]
GTnc
  NCTC7547_02645 [VEH33979.1]
  NCTC7547_02566 [VEH33748.1]
PL1
  NCTC7547_00815 (Pel_1) [VEH27764.1]
  NCTC7547_03790 (Pel_2) [VEH37060.1]
PL11
  NCTC7547_03513 (YesX) [VEH36520.1]
CE2+CBM2
  NCTC7547_01786 (Cele_2) [VEH30892.1]
CE3+CBM2
  NCTC7547_01349 (CelA) [VEH29483.1]
CE7
  NCTC7547_03016 (Cah_1) [VEH35185.1]
  NCTC7547_03345 (Cah_2) [VEH36087.1]
CE9
  NCTC7547_02846 (NagA) [VEH34555.1]
CE14
  NCTC7547_02954 (Mshb_1) [VEH34876.1]
  NCTC7547_03001 (Mshb_2) [VEH35022.1]
CEnc+CBM2
  NCTC7547_00407 (Cena_2) [VEH26585.1]
AA10+CBM2
  NCTC7547_00273 (Cele_1) [VEH26316.1]
CBM2
  NCTC7547_00406 (Celb_1) [VEH26582.1]
  NCTC7547_02911 (Celb_3) [VEH34747.1]
CBM2+GH18
  NCTC7547_03222 (ChtA) [VEH35783.1]
CBM2+GH6
  NCTC7547_03249 (Cena_3) [VEH35844.1]
CBM2+PL11
  NCTC7547_00349 (YesW) [VEH26465.1]
CBM4+CBM4+GH9
  NCTC7547_01561 (Cenc_2) [VEH30244.1]
  NCTC7547_01735 (Cenc_3) [VEH30745.1]
CBM13
  NCTC7547_02450 (Xlna_2) [VEH33367.1]
CBM13+GH43+CBM91
  NCTC7547_03218 (Xynb_4) [VEH35775.1]
CBM13+GH62
  NCTC7547_03216 (XynC) [VEH35771.1]
CBM13+PL3
  NCTC7547_01360 (Pela_2) [VEH29528.1]
  NCTC7547_00401 (Pela_1) [VEH26572.1]
CBM22+CE4+CBM22+GH10+CBMnc+CBM9
  NCTC7547_00579 (XynA) [VEH27086.1]
CBM32+CBM11+CBM11+GH3
  NCTC7547_00588 (Bglx_2) [VEH27113.1]
CBM48+GH13
  NCTC7547_02810 (Glgx_2) [VEH34460.1]
  NCTC7547_02823 (GlgB) [VEH34495.1]
  NCTC7547_02151 (Glgx_1) [VEH32187.1]
  NCTC7547_02153 (TreZ) [VEH32195.1]
CBM50
  NCTC7547_01613 [VEH30394.1]
  NCTC7547_02514 [VEH33601.1]
  NCTC7547_00164 [VEH26094.1]
CBM50+CBM50+CBM50+GH23
  NCTC7547_02209 (LytE) [VEH32418.1]
CBMnc
  NCTC7547_00103 [VEH25972.1]

This is Cellulomonas fimi NCTC7547.